Organism: Vicia faba var. faba

Inferred computationally, by protein orthology, from the curated rice pathway; names of forms and residue numbers follow that pathway's proteins.

Steps:

Step 1. betaine-aldehyde dehydrogenase
Equation: BETALD + NAD+ + H2O => BET + NADH
Location: chloroplast
Enzyme or catalyst: Homologues of BADH2, betaine-aldehyde dehydrogenase (NAD+) activity (EC 1.2.1.8)
Where:
  BETALD = betaine aldehyde
  BET = glycine betaine
  Homologues of BADH2 = any of Vfaba.Hedin2.R1.4g158880, Vfaba.Hedin2.R1.2g093640

Members (2): Vfaba.Hedin2.R1.2g093640, Vfaba.Hedin2.R1.4g158880

Name of the pathway: Glycine betaine biosynthesis III
Plant Reactome R-VFA-1119579

Parent pathway: Amino acid biosynthesis